Organism: Setaria italica
Source: MapMan bin assignment (PLAZA 5.0)

Genes assigned to this bin (3):
- Seita.2G038900
- Seita.8G158300
- Seita.9G062500

MapMan bin: Cell cycle organisation > germline development > embryogenesis > E3 ubiquitin protein ligase (RHF)
Identifier: 13.7.4.4
Parent bin: Cell cycle organisation > germline development > embryogenesis
